Vesicle trafficking > endocytic trafficking > Retromer-mediated protein recycling > Retromer complex > component VPS29
Spirodela polyrhiza, MapMan bin assignment (PLAZA 5.0)

Identifier: 22.4.2.1.2
Parent bin: Vesicle trafficking > endocytic trafficking > Retromer-mediated protein recycling > Retromer complex

Genes assigned to this bin (1):
- Spipo1G0099400
